Gut microbiome atlas model msp_0724: Pyrimidine metabolism
Organism: unclassified Sutterellaceae (metagenomic species pangenome msp_0724)
31 reactions.
The model file names no subsystems; reactions are grouped by the subsystem or pathway that their identifiers have in BiGG, VMH, KEGG or MetaCyc, so a group may be only a fragment of its pathway.

1. rxn00107, EC 2.7.4.6
   ATP + 2'-Deoxy-5-hydroxymethylcytidine-5'-diphosphate ⇌ ADP + 2'-Deoxy-5-hydroxymethylcytidine-5'-triphosphate  (cytosol)

2. ATP:nucleoside-diphosphate phosphatransferase (rxn00117), EC 2.7.4.6
   ATP + UDP ⇌ ADP + UTP  (cytosol)

3. UTP:ammonia ligase(ADP-forming) (rxn00410), EC 6.3.4.2
   ATP + NH3 + UTP ⇌ ADP + Phosphate + CTP + 2 H+  (cytosol)

4. ATP:nucleoside-diphosphate phosphatransferase (rxn00409), EC 2.7.4.6
   ATP + CDP ⇌ ADP + CTP  (cytosol)

5. UTP:ammonia ligase(ADP-forming) (rxn00412), EC 6.3.4.2
   H2O + ATP + L-Glutamine + UTP → ADP + Phosphate + L-Glutamate + CTP + 2 H+  (cytosol)

6. Ribonucleotide reductase: UTP (rxn05236), EC 1.17.4.2
   UTP + trdrd → H2O + dUTP + trdox  (cytosol)

7. dUTP nucleotidohydrolase (rxn01519), EC 3.6.1.19, 3.6.1.23
   H2O + dUTP → PPi + dUMP  (cytosol)

8. ATP:dTMP phosphotransferase (rxn01517), EC 2.7.4.4, 2.7.4.9
   ATP + dUMP ⇌ ADP + dUDP  (cytosol)

9. ATP:nucleoside-diphosphate phosphatransferase (rxn01678), EC 2.7.4.6
   ATP + dUDP ⇌ ADP + dUTP  (cytosol)

10. 5'-nucleotidase (dUMP) (rxn01521), EC 3.1.3.5, 3.1.3.5
   H2O + dUMP → Phosphate + H+ + Deoxyuridine  (cytosol)

11. ATP:deoxyuridine 5'-phosphotransferase (rxn01518), EC 2.7.1.21
   ATP + Deoxyuridine → ADP + dUMP  (cytosol)

12. deoxyuridine:orthophosphate 2-deoxy-D-ribosyltransferase (rxn01799), EC 2.4.2.1, 2.4.2.4, 2.4.2.23, 2.4.2.2
   Phosphate + H+ + Deoxyuridine ⇌ Uracil + deoxyribose-1-phosphate  (cytosol)

13. UMP:pyrophosphate phosphoribosyltransferase (rxn00711), EC 2.4.2.9
   Uracil + PRPP → PPi + UMP  (cytosol)

14. ATP:nucleoside-phosphate phosphotransferase (rxn00119), EC 2.7.4.4, 2.7.4.14, 2.7.4.22, 2.7.4.-
   ATP + UMP ⇌ ADP + UDP  (cytosol)

15. Uridine 5'-monophosphate phosphohydrolase (rxn00708), EC 3.1.3.5, 3.1.3.5
   H2O + UMP → Phosphate + H+ + Uridine  (cytosol)

16. Orotidine-5'-phosphate carboxy-lyase (rxn00710), EC 4.1.1.23
   H+ + Orotidylic acid ⇌ CO2 + UMP  (cytosol)

17. Cytidine-5'-monophosphate phosphohydrolase (rxn00363), EC 3.1.3.5, 3.1.3.5
   H2O + CMP → Phosphate + H+ + Cytidine  (cytosol)

18. ATP:CMP phosphotransferase (rxn00364), EC 2.7.4.14
   ATP + CMP ⇌ ADP + CDP  (cytosol)

19. Carbon-dioxide:L-glutamine amido-ligase (ADP-forming, (rxn00414), EC 6.3.5.5
   H2O + 2 ATP + L-Glutamine + H2CO3 → 2 ADP + Phosphate + L-Glutamate + H+ + Carbamoylphosphate  (cytosol)

20. Cytosine aminohydrolase (rxn00717), EC 3.5.4.1
   H2O + H+ + Cytosine → NH3 + Uracil  (cytosol)

21. 5-Methylcytosine aminohydrolase (rxn01025), EC 3.5.4.1
   H2O + H+ + 5-Methylcytosine → NH3 + Thymine  (cytosol)

22. (S)-Dihydroorotate amidohydrolase (rxn01465), EC 3.5.2.3
   H2O + S-Dihydroorotate ⇌ H+ + N-Carbamoyl-L-aspartate  (cytosol)

23. ATP:dTMP phosphotransferase (rxn01513), EC 2.7.4.12, 2.7.4.9
   ATP + dTMP ⇌ ADP + dTDP  (cytosol)

24. 5,6-Dihydrouracil amidohydrolase (rxn01626), EC 3.5.2.2
   H2O + Hydrouracil → H+ + 3-Ureidopropanoate  (cytosol)

25. N-Carbamoyl-beta-alanine amidohydrolase (rxn00654), EC 3.5.1.6
   H2O + 2 H+ + 3-Ureidopropanoate → CO2 + NH3 + beta-Alanine  (cytosol)

26. 5,6-Dihydrothymine amidohydrolase (rxn02190), EC 3.5.2.2
   H2O + Dihydrothymine → H+ + 3-Ureidoisobutyrate  (cytosol)

27. 3-Ureidoisobutyrate amidohydrolase (rxn03188), EC 3.5.1.6
   H2O + 2 H+ + 3-Ureidoisobutyrate → CO2 + NH3 + 3-Aminoisobutanoate  (cytosol)

28. TRDR (rxn05289), EC 1.6.4.5, 1.8.1.9
   NADP + trdrd → NADPH + H+ + trdox  (cytosol)

29. 2'-Deoxyuridine 5'-diphosphate:oxidized-thioredoxin (rxn06075), EC 1.17.4.1
   UDP + trdrd → H2O + dUDP + trdox  (cytosol)

30. (S)-dihydroorotate:quinone oxidoreductase (rxn14299), EC 1.3.5.2
   S-Dihydroorotate + Chinone → Orotate + Quinol  (cytosol)

31. Orotidine-5'-phosphate:pyrophosphate phosphoribosyltransferase (rxn01362), EC 2.4.2.10
   PRPP + Orotate → PPi + Orotidylic acid  (cytosol)